L-phenylalanine biosynthesis in Cellulosimicrobium cellulans F16

Class: Amino-acid biosynthesis. Proteins placed by automatic annotation (unreviewed entries).

Sub-pathway: phenylpyruvate from prephenate
Step 1 of 1: prephenate dehydratase (EC 4.2.1.51). Genes: M768_14425 (A0A0M0F673)
  prephenate + H(+) = 3-phenylpyruvate + CO2 + H2O [RHEA:21648]
